Organism: Arachis hypogaea

Inferred computationally, by protein orthology, from the curated rice pathway; names of forms and residue numbers follow that pathway's proteins.

Steps (the source gives no order; links and order are inferred where one step's product is used by another):

Reaction 1: JAZ/MYC binds NINJA
Inputs: JAZ/MYC complex + NINJA
Outputs: JAZ/MYC/NINJA complex
Compartment: nucleoplasm
Where:
  JAZ/MYC complex = complex of Ghost homologue of JAZ, MYC like
  MYC like = any of Homologues of MYC like (OS01G0235700), Homologues of MYC2
  Homologues of MYC like (OS01G0235700) = any of LOC112758465, LOC112695303, LOC112726993, LOC112737887, arahy.Tifrunner.gnm2.ann2.Ah12g043500, arahy.Tifrunner.gnm2.ann2.Ah08g344000
  Homologues of MYC2 = any of arahy.Tifrunner.gnm2.ann2.Ah05g008800, LOC112719756, LOC112795694, arahy.Tifrunner.gnm2.ann2.Ah15g008800
  NINJA = any of Homologues of NINJA (Os03g0419100), LOC112802106
  Homologues of NINJA (Os03g0419100) = any of LOC112797873, LOC112801603, LOC112744577, LOC112750355
  JAZ/MYC/NINJA complex = complex of JAZ/MYC complex, NINJA
Followed by: step 2

Reaction 2: JAZ/MYC/NINJA binds TPL
Inputs: JAZ/MYC/NINJA complex + Homologues of TPL/TPR1 (Os01g0254100)
Outputs: JAZ/MYC/NINJA/TPL complex
Compartment: nucleoplasm
Where:
  Homologues of TPL/TPR1 (Os01g0254100) = any of LOC112741705, arahy.Tifrunner.gnm2.ann2.Ah04g121000, LOC112758067, arahy.Tifrunner.gnm2.ann2.Ah06g051900
  JAZ/MYC/NINJA/TPL complex = complex of JAZ/MYC/NINJA complex, Homologues of TPL/TPR1 (Os01g0254100)
Followed by: step 3

Reaction 3: JAZ/MYC/NINJA/TPL binds HDA19
Inputs: JAZ/MYC/NINJA/TPL complex + HDA19 like
Outputs: JAZ/MYC/NINJA/TPL - HDA19
Compartment: nucleoplasm
Where:
  HDA19 like = any of Homologues of HDA19 (OS02G0214900), Homologues of HDA19 (Os08g0344100)
  Homologues of HDA19 (OS02G0214900) = any of LOC112789711, LOC112720308
  Homologues of HDA19 (Os08g0344100) = any of LOC112766813, LOC112805713, LOC112722286, LOC112790452
  JAZ/MYC/NINJA/TPL - HDA19 = complex of JAZ/MYC/NINJA/TPL complex, HDA19 like
Followed by: step 4

Reaction 4: MYC induced transcription of JA induced genes
Inputs: MYC like
Outputs: MYC induced transcription
Compartment: nucleoplasm
Negative regulators: JAZ/MYC/NINJA/TPL - HDA19

Reaction 5: Jasmonate conjugation
Inputs: (-)-jasmonate + ATP + L-Ile
Outputs: Jasmonyl-isoleucine + AMP + PPi
Compartment: cytosol
Enzyme or catalyst: Jasmonyl-isoleucine synthetase, ligase activity, forming carbon-nitrogen bonds (EC 6.3)
Where:
  L-Ile = L-isoleucine zwitterion
  Jasmonyl-isoleucine = (-)-Jasmonoyl-L-isoleucine
  Jasmonyl-isoleucine synthetase = any of Homologues of JAR1 (Os01g0221100), Homologues of JAR1 (Os05g0143800)
  Homologues of JAR1 (Os01g0221100) = any of LOC112733726, LOC112758416, LOC112695332, LOC112726459
  Homologues of JAR1 (Os05g0143800) = any of LOC112696161, arahy.Tifrunner.gnm2.ann2.Ah16g035900, arahy.Tifrunner.gnm2.ann2.Ah16g035200, LOC112754770, LOC112696163
Followed by: step 6

Reaction 6: COI1 binds JA-Ile conjugate
Inputs: Homologues of Os01g0853400 [cytosol] + Jasmonyl-isoleucine [cytosol]
Outputs: COI1 bound to JA-Ile [cytoplasm]
Where:
  Homologues of Os01g0853400 = any of arahy.Tifrunner.gnm2.ann2.Ah07g103400, LOC112785137, LOC112764254, LOC112715433, LOC112715428
  COI1 bound to JA-Ile = complex of jasmonoyl-isoleucine, Homologues of Os01g0853400
  jasmonoyl-isoleucine = (-)-Jasmonoyl-L-isoleucine

Reaction 7: Transcription of OsOPR
Inputs: Homologues of OsOPR7 (Os08g0459600)
Outputs: Transcription of OsOPR
Compartment: nucleoplasm
Activators (+): MYC like
Negative regulators: JAZ/MYC complex
Where:
  Homologues of OsOPR7 (Os08g0459600) = any of arahy.Tifrunner.gnm2.ann2.Ah01g287900, arahy.Tifrunner.gnm2.ann2.Ah11g496900

Reaction 8: Transcription of PDF 2.1 like
Outputs: PDF 2.1 Like
Compartment: nucleoplasm
Activators (+): ORA59/ERF Like
Where:
  PDF 2.1 Like = any of LOC112719711, LOC112796167
  ORA59/ERF Like = any of Homologues of ORA59/ERF Like (Os03g0860100), Homologues of ORA59/ERF Like (Os03g0150200)
  Homologues of ORA59/ERF Like (Os03g0860100) = any of arahy.Tifrunner.gnm2.ann2.Ah12g130100, LOC112727036, arahy.Tifrunner.gnm2.ann2.Ah12g128400, LOC112721988, arahy.Tifrunner.gnm2.ann2.Ah02g104100, arahy.Tifrunner.gnm2.ann2.Ah12g131000, arahy.Tifrunner.gnm2.ann2.Ah12g130900, arahy.Tifrunner.gnm2.ann2.Ah02g103100, arahy.Tifrunner.gnm2.ann2.Ah02g104000, LOC112729168
  Homologues of ORA59/ERF Like (Os03g0150200) = any of LOC112776500, LOC112713042

Reaction 9: SLR1 (Os03g0707600) [cytosol] Transcription repression by SLR1 [nucleoplasm]
Inputs: Homologues of SLR1 (Os03g0707600) [cytosol]
Outputs: Transcription repression by SLR1 [nucleoplasm]
Where:
  Homologues of SLR1 (Os03g0707600) = any of LOC112792521, LOC112734756

Reaction 10: ORA59/ERF Like [nucleoplasm] upregulation of ERF [nucleoplasm]
Inputs: ORA59/ERF Like
Outputs: upregulation of ERF
Compartment: nucleoplasm

Participating genes (57): LOC112695303, LOC112695332, LOC112696161, LOC112696163, LOC112713042, LOC112715428, LOC112715433, LOC112719711, LOC112719756, LOC112720308, LOC112721988, LOC112722286, LOC112726459, LOC112726993, LOC112727036, LOC112729168, LOC112733726, LOC112734756, LOC112737887, LOC112741705, LOC112744577, LOC112750355, LOC112754770, LOC112758067, LOC112758416, LOC112758465, LOC112764254, LOC112766813, LOC112776500, LOC112785137, LOC112789711, LOC112790452, LOC112792521, LOC112795694, LOC112796167, LOC112797873, LOC112801603, LOC112802106, LOC112805713, arahy.Tifrunner.gnm2.ann2.Ah01g287900, arahy.Tifrunner.gnm2.ann2.Ah02g103100, arahy.Tifrunner.gnm2.ann2.Ah02g104000, arahy.Tifrunner.gnm2.ann2.Ah02g104100, arahy.Tifrunner.gnm2.ann2.Ah04g121000, arahy.Tifrunner.gnm2.ann2.Ah05g008800, arahy.Tifrunner.gnm2.ann2.Ah06g051900, arahy.Tifrunner.gnm2.ann2.Ah07g103400, arahy.Tifrunner.gnm2.ann2.Ah08g344000, arahy.Tifrunner.gnm2.ann2.Ah11g496900, arahy.Tifrunner.gnm2.ann2.Ah12g043500, arahy.Tifrunner.gnm2.ann2.Ah12g128400, arahy.Tifrunner.gnm2.ann2.Ah12g130100, arahy.Tifrunner.gnm2.ann2.Ah12g130900, arahy.Tifrunner.gnm2.ann2.Ah12g131000, arahy.Tifrunner.gnm2.ann2.Ah15g008800, arahy.Tifrunner.gnm2.ann2.Ah16g035200, arahy.Tifrunner.gnm2.ann2.Ah16g035900

These steps make up the pathway: Jasmonic acid signaling
Plant Reactome R-AHY-6787011

Parent pathway: Hormone signaling, transport, and metabolism